EMBL GEMs Leeia oryzae DSM 17879: Pyruvate metabolism
Organism: Leeia oryzae DSM 17879
8 reactions and 11 genes.
The model file names no subsystems; reactions are grouped by the subsystem or pathway that their identifiers have in BiGG, VMH, KEGG or MetaCyc, so a group may be only a fragment of its pathway.

1. Acetate kinase, EC 2.7.2.15
   Acetate + ATP <=> Acetyl phosphate + ADP  (cytosol)
   Genes: WP_018150040.1

2. Phosphotransacetylase, EC 2.3.1.8
   Acetyl-CoA + Phosphate <=> Acetyl phosphate + CoA  (cytosol)
   Genes: WP_018150041.1

3. Acetyl-CoA synthetase, EC 6.2.1.1
   Acetate + ATP + CoA => Acetyl-CoA + AMP + Diphosphate  (cytosol)
   Genes: WP_018150449.1 or WP_018152714.1 or WP_018153101.1

4. Aldose reductase (acetol)
   Acetol + H+ + NADPH => (S)-Propane-1,2-diol + NADP+  (cytosol)

5. D-Lactaldehyde NAD+ oxidoreductase (glutathione-formylating)
   Reduced glutathione + D-Lactaldehyde + NAD+ <=> H+ + (R)-S-Lactoylglutathione + NADH  (cytosol)
   Genes: WP_018151664.1 or WP_018152264.1

6. Oxaloacetate decarboxylase, EC 4.1.1.3
   H+ + Oxaloacetate => CO2 + Pyruvate  (cytosol)
   Genes: WP_018151113.1

7. Alcohol dehydrogenase  reverse rxn  acetaldehyde   ethanol, EC 1.1.1.71
   Acetaldehyde + H+ + NADH => Ethanol + NAD+  (cytosol)
   Genes: WP_018150948.1 or WP_026182856.1

8. Alcohol dehydrogenase (ethanol), EC 1.1.1.71
   Ethanol + NAD+ <=> Acetaldehyde + H+ + NADH  (cytosol)
   Genes: WP_018150948.1 or WP_018151359.1 or WP_018151664.1 or WP_026182856.1

Genes: WP_018150040.1, WP_018150449.1, WP_018152714.1, WP_018153101.1, WP_018150948.1, WP_026182856.1, WP_018151359.1, WP_018151664.1, WP_018152264.1, WP_018151113.1, WP_018150041.1